Glycerol degradation via glycerol kinase pathway in Psychromicrobium lacuslunae

Class: Polyol metabolism. Proteins placed by automatic annotation (unreviewed entries).

Sub-pathway: sn-glycerol 3-phosphate from glycerol
Step 1 of 1: glycerol kinase (EC 2.7.1.30). Genes: glpK (UM93_04800, A0A0D4BXH5)
  glycerol + ATP = sn-glycerol 3-phosphate + ADP + H(+) [RHEA:21644]
